# beta-Lactam resistance - Novosphingobium capsulatum
KEGG pathway ncp01501
Organism: Novosphingobium capsulatum (Prokaryotes > Bacteria > Alphaproteobacteria > Novosphingobium)
Derived from the reference map by orthology, which does not show that the pathway is active here.
Only part of this genome's gene assignments is listed here.
Class: Human Diseases > Drug resistance: antimicrobial

[Interactions and regulation (reference wiring, genes placed by orthology)]
* bla inhibits beta-Lactam antibiotics.
* beta-Lactam antibiotics inhibits U0041_14435 [mrcA], mrdA and the complex of U0041_11405 [acrB]/U0041_14985 [acrB] + U0041_11175 [acrA]/U0041_18855 [acrA].

[Genes]
* nagZ (U0041_16770): beta-N-acetylhexosaminidase [K01207; EC 3.2.1.52]
* U0041_11175: efflux RND transporter periplasmic adaptor subunit [K03585]
* U0041_18855: efflux RND transporter periplasmic adaptor subunit [K03585]
* U0041_14435: transglycosylase domain-containing protein [K05366; EC 2.4.99.28, 3.4.16.4]
* mrdA (U0041_13940): penicillin-binding protein 2 [K05515; EC 3.4.16.4]
* bla (U0041_12795): metallo-beta-lactamase class B [K17837; EC 3.5.2.6]
* U0041_11405: efflux RND transporter permease subunit [K18138]
* U0041_14985: efflux RND transporter permease subunit [K18138]
